detoxification of reactive carbonyls in chloroplasts

Organism: Zea mays Oh7B
Source: MaizeGDB_E2P2_Oh7B E2P2 pathway table (computationally predicted pathway/genome database)

Identifier: PWY-6786
Synonyms: detoxification of small reactive electrophile species in chloroplasts
Pathway class: Metabolic Clusters; Detoxification
Linked pathways: (Z)-3-hexanal -> lipid peroxidation; (E)-2-pentenal -> lipid peroxidation; pent-1-en-3-one -> lipid peroxidation; (E)-2-hexenal -> lipd peroxidation; trans-4-hexen-3-one -> lipid peroxidation; but-1-en-3-one -> lipid peroxidation; (Z)-but-2-enal -> lipid peroxidation; acrolein -> lipid peroxidation
Evidence in the reference record: author statement, experimental
References: PMID 21169366, 19616008

Summary (from the reference record of this pathway):
General Background Oxidative stress in plants often occurs in response to biotic and abiotic stresses. The reactive oxygen species that form under oxidative stress can damage numerous biomolecules, including proteins and lipids. The chloroplast, an organelle often subject to oxidative stress, contains a high proportion of linolenic and linoleic acids in its membrane. When these prevalent fatty acids undergo lipid peroxidation, a variety of short-chain carbonyls may be formed. A subset of these, α,β-unsaturated carbonyls, such as acrolein are known to cause damage to cells and tissues. In chloroplasts, this damage can threaten to disrupt to vital process of photosynthesis [PMID 18538576, 19578873, 12694595]. Therefore, several mechnisms for detoxifying these reactive carbonyl compounds are present in chloroplasts [PMID 21169366]. Glutathione-S-transferase (GST)-based modification of toxic compounds is one robust system that is supported by high levels of glutathione in the chloroplast. But, there is evidence that compounds such as acrolein reduce the rate of photosynthesis when glutathione needed for detoxification in not available to allow the function of several Calvin cycle enzymes [PMID 19578873]. The NADPH-dependent set of reactions depicted in this metabolic cluster provide another means for reducing the toxicity of reactive eletrophilic carbonyl compounds in the chloroplast [PMID 21169366, 19616008]. Similar pathways for detoxification are likely to exist in the mitochondria and cytosol, but, they will be carried out by a set of related enzymes present in those compartments [PMID 21169366]. About This Pathway Two different type of enzymatic activities that can be used to minimize the threat posed by reactive carbonyl compounds are shown in this metabolic cluster. AOR acts to reduce the the unsaturated bond on α,β-unsaturated carbonyls, leading to the production of saturated ketones and aldehydes. Although the action of this enzyme is important, it cannot detoxify the whole assortment of reactive carbonyl compounds on its own. First, it does not show strong activity against α,β-unsaturated carbonyls that have more than 5 carbons. Second, the saturated aldehydes produced by AOR can also be dangerous to the plant. Therefore, additional enzymes with over-lapping substrate specificities, namely, a chloroplastic aldo-keto reductase and chloroplastic aldehyde reductase contribute to the protection of this organelle by reducing the carbonyl groups on toxic compounds to yield the corresponding alcohols [PMID 21169366, 19616008].

Reactions in order:
1. acrolein + NADPH + H+ <=> allyl alcohol + NADP+ (EC 1.1.1.54; ALLYL-ALCOHOL-DEHYDROGENASE-RXN)
   no enzyme is linked to this step in the database
2. acrolein + NADPH + H+ => 1-propanal + NADP+ (EC 1.3.1; RXN-12281)
   no enzyme is linked to this step in the database
3. H+ + methylglyoxal + NADPH => hydroxyacetone + NADP+ (EC 1.1.1.21; RXN0-4281)
   no enzyme is linked to this step in the database
4. (Z)-3-hexanal + NADPH + H+ => (Z)-hex-3-en-ol + NADP+ (EC 1.1.1; RXN-12300)
   no enzyme is linked to this step in the database
5. (E)-2-hexenal + NADPH + H+ => (E)-2-hexenol + NADP+ (EC 1.1.1.2; RXN-12299)
   enzyme: alcohol dehydrogenase (NADP(+)), encoded by Zm00038ab079300
6. (E)-2-pentenal + NADPH + H+ => (E)-2-pentenol + NADP+ (EC 1.1.1; RXN-12297)
   no enzyme is linked to this step in the database
7. trans-4-hexen-3-one + NADPH + H+ => hexan-3-one + NADP+ (EC 1.3.1; RXN-12296)
   no enzyme is linked to this step in the database
8. pent-1-en-3-one + NADPH + H+ => 1-pentan-3-one + NADP+ (EC 1.3.1; RXN-12295)
   no enzyme is linked to this step in the database
9. but-1-en-3-one + NADPH + H+ => butan-2-one + NADP+ (EC 1.3.1; RXN-12293)
   no enzyme is linked to this step in the database
10. (Z)-but-2-enal + NADPH + H+ => 1-butanal + NADP+ (EC 1.3.1; RXN-12292)
   no enzyme is linked to this step in the database

Genes (1): Zm00038ab079300
